A KEGG organism pathway
Organism: Sulfurimonas paralvinellae (Prokaryotes > Bacteria > Campylobacterota > Sulfurimonas)
Projected from a reference pathway through KEGG orthologs, so not all of it need apply to this organism.

## Genes
  recJ (FM071_10245): single-stranded-DNA-specific exonuclease RecJ [K07462; EC 3.1.-.-]
  FM071_08150: single-stranded DNA-binding protein [K03111]
  recR (FM071_06625): recombination protein RecR [K06187]
  recA (FM071_00510): recombinase RecA [K03553]
  ruvA (FM071_06225): Holliday junction branch migration protein RuvA [K03550]
  ruvB (FM071_08255): Holliday junction branch migration DNA helicase RuvB [K03551; EC 5.6.2.4]
  ruvC (FM071_10330): crossover junction endodeoxyribonuclease RuvC [K01159; EC 3.1.21.10]
  recG (FM071_08640): ATP-dependent DNA helicase RecG [K03655; EC 5.6.2.4]
  FM071_01590: AAA family ATPase [K03581; EC 3.1.11.5]
  dnaE (FM071_04220): DNA polymerase III subunit alpha [K02337; EC 2.7.7.7]
  FM071_00010: DNA polymerase III subunit beta [K02338; EC 2.7.7.7]
  FM071_02340: DNA polymerase III subunit gamma/tau [K02343; EC 2.7.7.7]
  FM071_07625: DNA polymerase III subunit delta [K02340; EC 2.7.7.7]
  FM071_08095: DNA polymerase III subunit delta' [K02341; EC 2.7.7.7]
  FM071_02100: 3'-5' exonuclease [K02342; EC 2.7.7.7]
  FM071_01385: primosomal protein N' [K04066; EC 5.6.2.4]

This pathway is Homologous recombination - Sulfurimonas paralvinellae.
KEGG pathway spal03440
Class: Genetic Information Processing > Replication and repair
